A KEGG organism pathway
Organism: Burkholderia seminalis (Prokaryotes > Bacteria > Betaproteobacteria > Burkholderia)
Genes are placed on KEGG's reference pathway by orthology. The organism may not use every step.

Reaction sequence 1
(1) L-Glutamate => gamma-L-Glutamyl-L-cysteine. ATP + L-Glutamate + L-Cysteine <=> ADP + Orthophosphate + gamma-L-Glutamyl-L-cysteine (R00894, EC 6.3.2.2). Catalysed by glutamate---cysteine ligase: WJ12_08485, WJ12_14390, WJ12_15805; glutamate---cysteine ligase / carboxylate-amine ligase: WJ12_00385.
(2) gamma-L-Glutamyl-L-cysteine => Glutathione. ATP + gamma-L-Glutamyl-L-cysteine + Glycine <=> ADP + Orthophosphate + Glutathione (R00497, EC 6.3.2.3). Catalysed by glutathione synthase: WJ12_14385.

Further reactions
- 5-Oxoproline => L-Glutamate. ATP + 5-Oxoproline + 2 H2O <=> ADP + Orthophosphate + L-Glutamate (R00251, EC 3.5.2.9). Catalysed by 5-oxoprolinase (ATP-hydrolysing): WJ12_22890; 5-oxoprolinase (ATP-hydrolysing) subunit A: WJ12_15230; 5-oxoprolinase (ATP-hydrolysing) subunit B: WJ12_15220; 5-oxoprolinase (ATP-hydrolysing) subunit C: WJ12_15225.
- NADPH + Glutathione disulfide => NADP+ + Glutathione. 2 Glutathione + NADP+ <=> Glutathione disulfide + NADPH + H+ (R00115, EC 1.8.1.7). Catalysed by glutathione reductase (NADPH): WJ12_15050.
- Glutathione => Glutathione disulfide. Hydrogen peroxide + 2 Glutathione <=> Glutathione disulfide + 2 H2O (R00274, EC 1.11.1.9). Catalysed by glutathione peroxidase: WJ12_10210.
- Glutathione => Cys-Gly + L-Glutamate. Glutathione + H2O <=> Cys-Gly + L-Glutamate (R00494, EC 3.4.19.13). Catalysed by gamma-glutamyltranspeptidase / glutathione hydrolase: WJ12_29620, WJ12_26375, WJ12_13415, WJ12_14475, WJ12_18790, WJ12_19185.
- Cys-Gly => Glycine + L-Cysteine. Cys-Gly + H2O <=> L-Cysteine + Glycine (R00899, EC 3.4.11.1, 3.4.11.2). Catalysed by leucyl aminopeptidase: WJ12_12400; aminopeptidase N: WJ12_02095, pepN (WJ12_04690).
- Glutathione + L-Amino acid => (5-L-Glutamyl)-L-amino acid + Cys-Gly. Glutathione + L-Amino acid <=> Cys-Gly + (5-L-Glutamyl)-L-amino acid (R01262, EC 2.3.2.2). Catalysed by gamma-glutamyltranspeptidase / glutathione hydrolase: WJ12_29620, WJ12_26375, WJ12_13415, WJ12_14475, WJ12_18790, WJ12_19185.
- RX + Glutathione => R-S-Glutathione. RX + Glutathione <=> Halide + R-S-Glutathione (R03522, EC 2.5.1.18). Catalysed by glutathione S-transferase: WJ12_23890, WJ12_19085, WJ12_14785, WJ12_14820, WJ12_33120, WJ12_33240, WJ12_22960, WJ12_15195, WJ12_24365, WJ12_19680, WJ12_08525, WJ12_22190, WJ12_03105, WJ12_22355, WJ12_23520, WJ12_11275, WJ12_25170.
- R-S-Glutathione => R-S-Cysteinylglycine + L-Glutamate. R-S-Glutathione + H2O <=> R-S-Cysteinylglycine + L-Glutamate (R03916, EC 2.3.2.2). Catalysed by gamma-glutamyltranspeptidase / glutathione hydrolase: WJ12_29620, WJ12_26375, WJ12_13415, WJ12_14475, WJ12_18790, WJ12_19185.
- R-S-Cysteinylglycine => S-Substituted L-cysteine + Glycine. R-S-Cysteinylglycine + H2O <=> S-Substituted L-cysteine + Glycine (R04951, EC 3.4.11.1, 3.4.11.2). Catalysed by leucyl aminopeptidase: WJ12_12400; aminopeptidase N: WJ12_02095, pepN.
- Glutathione <=> Cys-Gly + 5-Oxoproline (R11861, EC 4.3.2.7). Catalysed by glutathione-specific gamma-glutamylcyclotransferase: WJ12_13495.
- Glutathione => Glutathione disulfide. 2 Glutathione + ROOH <=> Glutathione disulfide + H2O + ROH (R12578, EC 1.11.1.27). Catalysed by glutaredoxin/glutathione-dependent peroxiredoxin: WJ12_02465.
- NADP+ => NADPH. Isocitrate + NADP+ <=> 2-Oxoglutarate + CO2 + NADPH + H+ (R00267, EC 1.1.1.42). Catalysed by isocitrate dehydrogenase: WJ12_12685, WJ12_12690.
- NADP+ => NADPH. 6-Phospho-D-gluconate + NADP+ <=> D-Ribulose 5-phosphate + CO2 + NADPH + H+ (R01528, EC 1.1.1.44). Catalysed by 6-phosphogluconate dehydrogenase: WJ12_24940.
- NADP+ => NADPH. beta-D-Glucose 6-phosphate + NADP+ <=> D-Glucono-1,5-lactone 6-phosphate + NADPH + H+ (R02736, EC 1.1.1.363, 1.1.1.49). Catalysed by glucose-6-phosphate 1-dehydrogenase: WJ12_32915, WJ12_04425.
- L-Ornithine => Putrescine. L-Ornithine <=> Putrescine + CO2 (R00670, EC 4.1.1.17). Catalysed by ornithine decarboxylase: WJ12_25470.
- Putrescine => Spermidine. S-Adenosylmethioninamine + Putrescine <=> 5'-Methylthioadenosine + Spermidine (R01920, EC 2.5.1.16). Catalysed by spermidine synthase: WJ12_02805, WJ12_16645, WJ12_30510.
- Cadaverine => Aminopropylcadaverine. S-Adenosylmethioninamine + Cadaverine <=> 5'-Methylthioadenosine + Aminopropylcadaverine (R08359, EC 2.5.1.16). Catalysed by spermidine synthase: WJ12_02805, WJ12_16645, WJ12_30510.

Name of this pathway: Glutathione metabolism - Burkholderia seminalis
KEGG pathway bsem00480
Class: Metabolism > Metabolism of other amino acids

Modules complete in this genome
- Glutathione biosynthesis, glutamate => glutathione (M00118)
